Gut microbiome atlas model msp_0930: Cysteine and methionine metabolism
Organism: unclassified Lachnospiraceae (metagenomic species pangenome msp_0930)
30 reactions.
The model file names no subsystems; reactions are grouped by the subsystem or pathway that their identifiers have in BiGG, VMH, KEGG or MetaCyc, so a group may be only a fragment of its pathway.

- H2O + S-Adenosyl-homocysteine ⇌ Adenine + S-Ribosylhomocysteine in the cytosol. S-Adenosyl-L-homocysteine homocysteinylribohydrolase (EC 3.2.2.9), no gene assigned.
- H2O + 5-Methylthioadenosine ⇌ Adenine + 5-Methylthio-D-ribose in the cytosol. Methylthioadenosine methylthioribohydrolase (EC 3.2.2.16, 3.2.2.9), no gene assigned.
- Phosphate + H+ + 5-Methylthioadenosine ⇌ Adenine + methylthioribose-1-phosphate in the cytosol. 5'-Methylthioadenosine:orthophosphate (EC 2.4.2.28), no gene assigned.
- methylthioribose-1-phosphate ⇌ methylthioribulose-1-phosphate in the cytosol. 5-Methylthio-5-deoxy-D-ribose-1-phosphate ketol-isomerase (EC 5.3.1.23), no gene assigned.
- methylthioribulose-1-phosphate → H2O + 2,3-diketo5-methylthio-1-phosphopentane in the cytosol. S-Methyl-5-thio-D-ribulose-1-phosphate hydro-lyase (EC 4.2.1.109), no gene assigned.
- 2,3-diketo5-methylthio-1-phosphopentane ⇌ H+ + 2-Hydroxy-3-keto-5-methylthiopentenyl-1-phosphate in the cytosol. 2,3-diketo-5-methylthiopentyl-1-phosphate enolase (EC 3.1.3.77), no gene assigned.
- H2O + 2-Hydroxy-3-keto-5-methylthiopentenyl-1-phosphate → Phosphate + H+ + 1,2-dihydroxy-3-keto-5-methylthiopentene in the cytosol. 2-hydroxy-3-keto-5-methylthiopentenyl-1-phosphate phophatase (EC 3.1.3.77), no gene assigned.
- O2 + 1,2-dihydroxy-3-keto-5-methylthiopentene → Formate + H+ + 4-methylthio 2-oxobutyrate in the cytosol. 1,2-dihydroxy-5-(methylthio)pent-1-en-3-one:oxygen oxidoreductase (EC 1.13.11.54), no gene assigned.
- L-Glutamate + 4-methylthio 2-oxobutyrate ⇌ 2-Oxoglutarate + L-Methionine in the cytosol. 2-keto-4-methylthiobutyrate transamination (EC 2.6.1.5, 2.6.1.57), no gene assigned.
- 2-Oxoglutarate + L-Cysteine ⇌ L-Glutamate + Mercaptopyruvate in the cytosol. L-Cysteine:2-oxoglutarate aminotransferase (EC 2.6.1.3, 2.6.1.1), no gene assigned.
- 2-Oxoglutarate + L-Cysteate ⇌ L-Glutamate + 3-Sulfopyruvate in the cytosol. L-Cysteate:2-oxoglutarate aminotransferase (EC 2.6.1.1), no gene assigned.
- L-Glutamate + 3-Sulfinopyruvate → 2-Oxoglutarate + 3-Sulfinoalanine in the cytosol. 3-Sulfino-L-alanine:2-oxoglutarate aminotransferase (EC 2.6.1.1), no gene assigned.
- NADH + H+ + Mercaptopyruvate → NAD + 3-Mercaptolactate in the cytosol. 3-Mercaptolactate:NAD+ oxidoreductase (EC 1.1.1.27), no gene assigned.
- H2O + ATP + L-Methionine ⇌ Phosphate + PPi + S-Adenosyl-L-methionine in the cytosol. ATP:L-methione S-adenosyltransferase (EC 2.5.1.6), no gene assigned.
- S-Adenosyl-L-methionine + H+ → CO2 + S-Adenosylmethioninamine in the cytosol. S-Adenosyl-L-methionine carboxy-lyase (EC 4.1.1.50), no gene assigned.
- Putrescine + S-Adenosylmethioninamine → H+ + 5-Methylthioadenosine + Spermidine in the cytosol. S-Adenosylmethioninamine:putrescine 3-aminopropyltransferase (EC 2.5.1.16), no gene assigned.
- H2O + L-Methionine ⇌ NH3 + 2-Oxobutyrate + MTTL in the cytosol. L-Methionine methanethiol-lyase (deaminating) (EC 4.4.1.11), no gene assigned.
- Acetyl-CoA + L-Serine → CoA + O-Acetyl-L-serine in the cytosol. serine O-acetyltransferase (EC 2.3.1.30), no gene assigned.
- H2S + O-Acetyl-L-serine → Acetate + H+ + L-Cysteine in the cytosol. O3-Acetyl-L-serine acetate-lyase (adding hydrogen sulfide) (EC 2.5.1.47, 2.5.1.65, 4.2.99.8), no gene assigned.
- L-Cysteine + O-Acetyl-L-homoserine ⇌ Acetate + Cystathionine in the cytosol. O-Acetyl-L-homoserine succinate-lyase (adding cysteine) (EC 2.5.1.49, 4.2.99.9), no gene assigned.
- H2O + L-Cysteine → NH3 + Pyruvate + H2S in the cytosol. L-Cysteine L-homocysteine-lyase (deaminating) (EC 4.1.99.1, 4.4.1.1, 4.4.1.8), no gene assigned.
- H2O + L-Cystine ⇌ NH3 + Pyruvate + Thiocysteine in the cytosol. L-Cystine Lysteine-lyase (deaminating) (EC 4.4.1.1, 4.4.1.8), no gene assigned.
- H2S + O-Acetyl-L-homoserine → Acetate + H+ + Homocysteine in the cytosol. O-Acetyl-L-homoserine acetate-lyase (adding methanethiol) (EC 2.5.1.49, 4.2.99.8, 4.2.99.10), no gene assigned.
- 5-Methyltetrahydrofolate + Homocysteine → L-Methionine + Tetrahydrofolate in the cytosol. 5-Methyltetrahydrofolate:L-homocysteine S-methyltransferase (EC 2.1.1.13, 2.1.1.14), no gene assigned.
- H2S + O-Succinyl-L-homoserine → Succinate + H+ + Homocysteine in the cytosol. O-Succinyl-L-homoserine succinate-lyase (adding cysteine) (EC 2.5.1.48, 4.2.99.9, 2.5.1.-), no gene assigned.
- L-Serine ⇌ H2O + Dehydroalanine in the cytosol. L-Serine hydro-lyase (deaminating) (EC 4.3.1.17), no gene assigned.
- Acetyl-CoA + L-Homoserine → CoA + O-Acetyl-L-homoserine in the cytosol. Acetyl-CoA:L-homoserine O-acetyltransferase (EC 2.3.1.31), no gene assigned.
- H2S2O3 + O-Acetyl-L-homoserine + trdrd → Acetate + Sulfite + Homocysteine + trdox in the cytosol. O-Acetyl-L-homoserine acetate-lyase (adding methanethiol) (EC 2.5.1.49), no gene assigned.
- Succinyl-CoA + L-Homoserine → CoA + O-Succinyl-L-homoserine in the cytosol. Succinyl-CoA:L-homoserine O-succinyltransferase (EC 2.3.1.46), no gene assigned.
- H2O + O-Succinyl-L-homoserine → NH3 + Succinate + H+ + 2-Oxobutyrate in the cytosol. O-Succinyl-L-homoserine succinate-lyase (adding cysteine) (EC 2.5.1.48, 4.2.99.9), no gene assigned.